Organism: Marinobacter antarcticus. Proteins placed by automatic annotation (unreviewed entries).

Member: dTDP-4-dehydrorhamnose reductase (EC 1.1.1.133). Genes: SAMN05216369_2928 (A0A1M6UV36)
  dTDP-beta-L-rhamnose + NADP(+) = dTDP-4-dehydro-beta-L-rhamnose + NADPH + H(+) [RHEA:21796]

Pathway: dTDP-L-rhamnose biosynthesis (carbohydrate biosynthesis) in Marinobacter antarcticus.
